# Protein biosynthesis > ribosome biogenesis > large ribosomal subunit (LSU) > LSU processome > pre-60S ribosomal subunit nuclear export > export factor (NMD3)

Organism: Pisum sativum
Source: MapMan bin assignment (PLAZA 5.0)

Genes assigned to this bin (6):
- Psat2g014720
- Psat2g014800
- Psat2g014840
- Psat2g014960
- Psat2g015040
- Psat5g119160

Identifier: 17.1.2.2.2.5
Parent bin: Protein biosynthesis > ribosome biogenesis > large ribosomal subunit (LSU) > LSU processome > pre-60S ribosomal subunit nuclear export
